# Other glycan degradation - Turicibacter sanguinis
KEGG pathway tsg00511
Organism: Turicibacter sanguinis (Prokaryotes > Bacteria > other Bacillota > Turicibacter)
Projected from a reference pathway through KEGG orthologs, so not all of it need apply to this organism.
Class: Metabolism > Glycan biosynthesis and metabolism

Genes:
- HLK68_01675: glycoside hydrolase family 2 [K01190; EC 3.2.1.23]
- HLK68_08710: DUF4981 domain-containing protein [K01190; EC 3.2.1.23]
- HLK68_08715: DUF4981 domain-containing protein [K01190; EC 3.2.1.23]
- HLK68_02600: alpha-mannosidase [K01191; EC 3.2.1.24]
- HLK68_07870: alpha-mannosidase [K01191; EC 3.2.1.24]
- HLK68_03805: alpha-L-fucosidase [K01206; EC 3.2.1.51]
- HLK68_05925: alpha-L-fucosidase [K01206; EC 3.2.1.51]
- HLK68_11395: N(4)-(beta-N-acetylglucosaminyl)-L-asparaginase [K01444; EC 3.5.1.26]
